# Lipid metabolism > fatty acid biosynthesis > plastidial fatty acid synthase (ptFAS) system > ketoacyl-ACP reductase (KAR)

Organism: Triticum dicoccoides
Source: MapMan bin assignment (PLAZA 5.0)

Genes assigned to this bin (3):
- LOC119298252 (3-oxoacyl-[acyl-carrier-protein] reductase 4-like)
- LOC119354923 (3-oxoacyl-[acyl-carrier-protein] reductase 4-like)
- TRIDC6AG002360

Identifier: 5.1.4.4
Parent bin: Lipid metabolism > fatty acid biosynthesis > plastidial fatty acid synthase (ptFAS) system
